Inorganic Ion Transport and Metabolism in Cellulophaga fucicola DSM 24786
Subsystem of EMBL GEMs Cellulophaga fucicola DSM 24786, a genome-scale metabolic model of Cellulophaga fucicola DSM 24786. It holds 19 reactions and 9 genes.
The model file names no subsystems; reactions are grouped by the subsystem or pathway that their identifiers have in BiGG, VMH, KEGG or MetaCyc, so a group may be only a fragment of its pathway.

1. Arsenate reductase, EC 1.20.4.1
   Arsenate + 2 Reduced glutathione -> Arsenite + Oxidized glutathione + H2O  (cytosol)
   Genes: WP_072301960.1

2. Calcium / sodium antiporter (1:1)
   Calcium [cytosol] + Sodium [periplasm] <-> Sodium [cytosol] + Calcium [periplasm]
   Genes: WP_072302941.1

3. Cadmium (+2) transport in via permease (no H+)
   Cadmium [periplasm] -> Cadmium [cytosol]

4. Chloride transport out via proton antiport (2:1) (periplasm)
   H+ [cytosol] + 2 Chloride [periplasm] -> 2 Chloride [cytosol] + H+ [periplasm]
   Genes: WP_072303622.1

5. Cobalt transport in via permease (no H+)
   Co2+ [periplasm] -> Co2+ [cytosol]

6. Copper transport in via permease (no H+)
   Cu2+ [periplasm] -> Cu2+ [cytosol]

7. Iron (II) transport via ABC system (periplasm)
   ATP [cytosol] + H2O [cytosol] + Fe2+ [periplasm] -> ADP [cytosol] + Fe2+ [cytosol] + H+ [cytosol] + Phosphate [cytosol]
   Genes: WP_072304675.1

8. Sodium transport out via proton antiport (cytoplasm to periplasm)
   Sodium [cytosol] + H+ [periplasm] -> H+ [cytosol] + Sodium [periplasm]
   Genes: WP_072304060.1

9. Ammonia reversible transport (periplasm)
   Ammonium [periplasm] <-> Ammonium [cytosol]
   Genes: none (spontaneous)

10. NO transport (diffusion)
   Nitric oxide [periplasm] <-> Nitric oxide [cytosol]
   Genes: none (spontaneous)

11. O2 transport via diffusion (periplasm)
   O2 [periplasm] <-> O2 [cytosol]
   Genes: none (spontaneous)

12. Salmochelin S4 Fe III transport via ABC system periplasm
   ATP [cytosol] + H2O [cytosol] + Salmochelin-S4-Fe-III [periplasm] -> ADP [cytosol] + H+ [cytosol] + Phosphate [cytosol] + Salmochelin-S4-Fe-III [cytosol]

13. Salmochelin S4 Fe III reduction Fe III unloading
   Reduced riboflavin + 2 Salmochelin-S4-Fe-III -> 2 Fe2+ + 2 H+ + Riboflavin + 2 Salmochelin-S4  (cytosol)

14. Salmochelin S4 transport secretion periplasm
   H+ [periplasm] + Salmochelin-S4 [periplasm] -> H+ [cytosol] + Salmochelin-S4 [extracellular space]

15. Sulfate transport in via proton symport (periplasm to cytoplasm)
   H+ [periplasm] + Sulfate [periplasm] -> H+ [cytosol] + Sulfate [cytosol]

16. Potassium transport in via proton symport (periplasm)
   H+ [periplasm] + Potassium [periplasm] -> H+ [cytosol] + Potassium [cytosol]
   Genes: WP_072304945.1 or WP_072305032.1

17. Potassium transport out via proton antiport (periplasm)
   Potassium [cytosol] + H+ [periplasm] -> H+ [cytosol] + Potassium [periplasm]
   Genes: WP_072302164.1

18. Zinc (Zn+2) ABC transporter, efflux (periplasm), EC 3.6.3.5
   ATP [cytosol] + H2O [cytosol] + Zinc [cytosol] -> ADP [cytosol] + H+ [cytosol] + Phosphate [cytosol] + Zinc [periplasm]
   Genes: WP_072302078.1

19. Zinc transport in via permease (no H+)
   Zinc [periplasm] -> Zinc [cytosol]

Genes: WP_072301960.1, WP_072302941.1, WP_072303622.1, WP_072304675.1, WP_072304945.1, WP_072305032.1, WP_072302164.1, WP_072304060.1, WP_072302078.1